Organism: Homo sapiens

Components:
- WHR1 (Winged helix repair factor 1, UniProt P49842)
- MFAP5 (Microfibrillar-associated protein 5, UniProt Q13361)
- TNNI3K (Serine/threonine-protein kinase TNNI3K, UniProt Q59H18)
- ASB3 (Ankyrin repeat and SOCS box protein 3, UniProt Q9Y575)

hu.MAP: huMAP3_11858.1
Evidence: machine learning method evidence used in automatic assertion (ECO:0008004)

Complex: Predicted complex ASB3-MFAP5-TNNI3K-WHR1
Complex Portal accession: CPX-13283